D-alanine biosynthesis in Ereboglobus luteus

Class: Amino-acid biosynthesis. Proteins placed by automatic annotation (unreviewed entries).

Sub-pathway: D-alanine from L-alanine
Step 1 of 1: alanine racemase (EC 5.1.1.1). Genes: alr (CKA38_11650, A0A2U8E4R2)
  L-alanine = D-alanine [RHEA:20249]
